A KEGG organism pathway
Organism: Vibrio spartinae (Prokaryotes > Bacteria > other Gammaproteobacteria > Vibrio)
Genes are placed on KEGG's reference pathway by orthology. The organism may not use every step.

## Reaction sequence 1
Step 1: L-Glutamate => N-Acetyl-L-glutamate. Acetyl-CoA + L-Glutamate <=> CoA + N-Acetyl-L-glutamate (R00259, EC 2.3.1.1). Catalysed by argininosuccinate lyase / amino-acid N-acetyltransferase: argH (Vspart_00294); amino-acid N-acetyltransferase: argA (Vspart_02564).
Step 2: N-Acetyl-L-glutamate => N-Acetyl-L-glutamate 5-phosphate. ATP + N-Acetyl-L-glutamate <=> ADP + N-Acetyl-L-glutamate 5-phosphate (R02649, EC 2.7.2.8). Catalysed by acetylglutamate kinase: argB (Vspart_00292).
Step 3: N-Acetyl-L-glutamate 5-phosphate => N-Acetyl-L-glutamate 5-semialdehyde. N-Acetyl-L-glutamate 5-semialdehyde + Orthophosphate + NADP+ <=> N-Acetyl-L-glutamate 5-phosphate + NADPH + H+ (R03443, EC 1.2.1.38). Catalysed by N-acetyl-gamma-glutamyl-phosphate reductase: argC (Vspart_00291).
Step 4: N-Acetyl-L-glutamate 5-semialdehyde => N-Acetylornithine. N-Acetylornithine + 2-Oxoglutarate <=> N-Acetyl-L-glutamate 5-semialdehyde + L-Glutamate (R02283, EC 2.6.1.11). Catalysed by acetylornithine/N-succinyldiaminopimelate aminotransferase: aruC (Vspart_00329).
Step 5: N-Acetylornithine => L-Ornithine. N-Acetylornithine + H2O <=> Acetate + L-Ornithine (R00669, EC 3.5.1.16). Catalysed by acetylornithine deacetylase: argE (Vspart_00290).

## Reaction sequence 2
Step 1: Carbamoyl phosphate + L-Ornithine => L-Citrulline. Carbamoyl phosphate + L-Ornithine <=> Orthophosphate + L-Citrulline (R01398, EC 2.1.3.3). Catalysed by ornithine carbamoyltransferase: argF (Vspart_00434).
Step 2: L-Citrulline + L-Aspartate => N-(L-Arginino)succinate. ATP + L-Citrulline + L-Aspartate <=> AMP + Diphosphate + N-(L-Arginino)succinate (R01954, EC 6.3.4.5). Catalysed by argininosuccinate synthase: argG (Vspart_00293).
Step 3: N-(L-Arginino)succinate => L-Arginine + Fumarate. N-(L-Arginino)succinate <=> Fumarate + L-Arginine (R01086, EC 4.3.2.1). Catalysed by argininosuccinate lyase: argH.

## Reaction sequence 3 (genes listed for only part of it)
Step 1: Ammonia => L-Glutamine. ATP + L-Glutamate + Ammonia <=> ADP + Orthophosphate + L-Glutamine (R00253, EC 6.3.1.2). Catalysed by glutamine synthetase: glnA (Vspart_03178).
Step 2: L-Glutamine => Carbamoyl phosphate. 2 ATP + L-Glutamine + HCO3- + H2O <=> 2 ADP + Orthophosphate + L-Glutamate + Carbamoyl phosphate (R00575, EC 6.3.5.5). Catalysed by carbamoyl-phosphate synthase large subunit: carB (Vspart_02616); carbamoyl-phosphate synthase small subunit: carA (Vspart_02617).
Step 3: Carbamoyl phosphate => L-Citrulline. Reaction R01398 (argF), as in step 1 of reaction sequence 2.
Step 4: L-Citrulline => N-(L-Arginino)succinate. Reaction R01954 (argG), as in step 2 of reaction sequence 2.
Step 5: N-(L-Arginino)succinate => L-Arginine. Reaction R01086 (argH), as in step 3 of reaction sequence 2.
Step 6: L-Arginine => CO2 + Ammonia. Reaction R13308. No gene is listed for this step.

## Further reactions
  N-Acetyl-L-citrulline => L-Citrulline. N-Acetyl-L-citrulline + H2O <=> Acetate + L-Citrulline (R09107, EC 3.5.1.16). Catalysed by acetylornithine deacetylase: argE.
  L-Glutamate <=> Ammonia. L-Glutamate + NAD+ + H2O <=> 2-Oxoglutarate + Ammonia + NADH + H+ (R00243, EC 1.4.1.2). Catalysed by glutamate dehydrogenase: gdhB (Vspart_01662).
  L-Glutamine => Ammonia. L-Glutamine + H2O <=> L-Glutamate + Ammonia (R00256, EC 3.5.1.2, 6.3.5.5). Catalysed by glutaminase: glsA2 (Vspart_02889); carbamoyl-phosphate synthase large subunit: carB; carbamoyl-phosphate synthase small subunit: carA.
  Urea <=> Urea-1-carboxylate. ATP + Urea + HCO3- <=> ADP + Orthophosphate + Urea-1-carboxylate (R00774, EC 6.3.4.6). Catalysed by urea/guanidine carboxylase: accA1 (Vspart_00013).
  Urea-1-carboxylate => CO2. Urea-1-carboxylate + H2O <=> 2 CO2 + 2 Ammonia (R00005, EC 3.5.1.54). Catalysed by allophanate hydrolase: atzF (Vspart_00012).
  2-Oxoglutarate => L-Glutamate. L-Alanine + 2-Oxoglutarate <=> Pyruvate + L-Glutamate (R00258, EC 2.6.1.2). Catalysed by alanine-synthesizing transaminase: alaA (Vspart_01142).

This pathway is Arginine biosynthesis - Vibrio spartinae.
KEGG pathway vsr00220
Class: Metabolism > Amino acid metabolism

## Modules complete in this genome
  Ornithine biosynthesis, glutamate => ornithine (M00028)
  Arginine biosynthesis, ornithine => arginine (M00844)
